Rps6ka1
Organism: Mus musculus (translated from human by orthology)
Identifier: G3UZI3

Regulation collected from pathway and interaction resources:
Mapk1 (Mitogen-activated protein kinase 1) activates Rps6ka1 [CA1, CancerCellMap, Cui2007, ELM, HINT, HPRD, HPRD-phos, InnateDB, IntAct, KEGG-MEDICUS, Kinexus, Macrophage, NCI-PID, NetPath, PhosphoPoint, PhosphoSite, SIGNOR, SPIKE, TCRcuration, Wang, iPTMnet, phosphoELM; PMID 11500364, 8202512, 12832467, 23047924, 25730857, 10922375, 12594221, 23519423, 28740606, 29997244, 33961781, 34591642, 9915826, 12618428, 18212344, 18669648, 18691976, 19651622, 20068231, 9430688, 32814053, 17081983, 17906627, 20385094, 11335727, 11532940, 14966081, 15342917, 8387505, 9687510, 8939914, 10411321, 18988627, 21071413, 23109003, 23331499, 7601337]
Mapk3 (Mitogen-activated protein kinase 3) activates Rps6ka1 [CancerCellMap, HINT, HPRD, InnateDB, KEGG-MEDICUS, Kinexus, Macrophage, NCI-PID, NetPath, PhosphoSite, SIGNOR, SPIKE, TCRcuration, Wang, phosphoELM; PMID 12832467, 32707033, 9915826, 9430688, 17906627, 11335727, 11532940, 14966081, 15342917, 8387505, 18039929, 10411321, 18988627, 21071413, 23109003, 23331499]
Rps6ka1 activates Rps6ka1 [HINT, HPRD, HPRD-phos, Kinexus, NetPath, PhosphoSite, SIGNOR, dbPTM, iPTMnet; PMID 22683790, 25730857, 10648825, 12618428, 17192257, 18669648, 18691976, 19651622, 20068231, 9430688, 10480933, 12832467, 7642538, 20048145, 19369195, 19690332]
Map3k8 (Mitogen-activated protein kinase kinase kinase 8) acts on Rps6ka1 [HPRD, PhosphoSite, iPTMnet, phosphoELM; PMID 15647351, 21183680, 25855080, 26744526, 26862730, 29290690, 30586719]
Pdpk1 (3-phosphoinositide-dependent protein kinase 1) activates Rps6ka1 [CA1, Cui2007, HPRD, HPRD-phos, Macrophage, PhosphoPoint, PhosphoSite, REACH, SIGNOR, Wang, iPTMnet, phosphoELM; PMID 10480933, 18767875, 20058876, 9430688, 7642538, 17906627, 27028868]
Rps6ka3 (Ribosomal protein S6 kinase alpha-3) acts on Rps6ka1 [HINT, HPRD, PhosphoPoint, PhosphoSite, Reactome, phosphoELM; PMID 32707033, 33961781, 35271311, 10480933, 7642538, 9430688]
Rps6ka2 (Ribosomal protein S6 kinase alpha-2) acts on Rps6ka1 [HINT, HPRD, PhosphoPoint, PhosphoSite, Reactome, phosphoELM; PMID 32707033, 33961781, 10480933, 7642538, 9430688]
Pdk1 ([Pyruvate dehydrogenase (acetyl-transferring)] kinase isozyme 1, mitochondrial) activates Rps6ka1 [HPRD, Kinexus, PhosphoSite, REACH, Sparser, Wang, phosphoELM; PMID 10480933, 17192257, 7642538, 16458888]
Mapk14 (Mitogen-activated protein kinase 14) acts on Rps6ka1 [ELM, NetworKIN; PMID 23047924, 25730857, 17570479]
Mapk7 (Mitogen-activated protein kinase 7) activates Rps6ka1 [HPRD, NCI-PID, PhosphoSite, SignaLink3, Wang, phosphoELM; PMID 11544482, 16626623, 23331499]
Ltn1 (E3 ubiquitin-protein ligase listerin) inhibits Rps6ka1 [SIGNOR; PMID 29540532]
Ppm1d (Protein phosphatase 1D) acts on Rps6ka1 [Kinexus; PMID 7642538]
Ppp2ca (Serine/threonine-protein phosphatase 2A catalytic subunit alpha isoform) acts on Rps6ka1 [DEPOD; PMID 7623830]
Ppp2cb (Serine/threonine-protein phosphatase 2A catalytic subunit beta isoform) acts on Rps6ka1 [DEPOD; PMID 7623830]
Prkca acts on Rps6ka1 [Kinexus; PMID 9430688]
Rps6kb1 (Ribosomal protein S6 kinase beta-1) acts on Rps6ka1 [Kinexus; PMID 9430688]
Signalling regulators without a cited paper, each acts on Rps6ka1: Mapk15, Mapk4, Mapk6, Mapk8, Mapk9, Nlk, Rps6ka4, Rps6ka5, Rskr [HPRD, PhosphoSite, phosphoELM]; Mapkapk2, Prkg2 [iPTMnet]; Rps6ka6 [HPRD, PhosphoSite, Reactome, phosphoELM]
Signalling regulators without a cited paper, each activates Rps6ka1: Nrg1 [Wang]
Esr2 (Estrogen receptor beta) regulates transcription of Rps6ka1 [PAZAR; PMID 21235772]
Binding partners, no direction known: Cdc37 [HINT, IntAct; PMID 33961781, 35271311]; Hat1 [Cui2007, Wang]; Hsp90ab1 [IntAct, Lit-BM-17; PMID 22939624, 23455922]; Kat7 [Cui2007, Wang]